L-methionine biosynthesis via de novo pathway in Micromonospora palomenae

Class: Amino-acid biosynthesis. Proteins placed by automatic annotation (unreviewed entries).

Sub-pathway: L-homoserine from L-aspartate
Step 1 of 3: aspartate kinase (EC 2.7.2.4). Genes: FHX75_121415 (A0A561WG74)
  L-aspartate + ATP = 4-phospho-L-aspartate + ADP [RHEA:23776]
Step 2 of 3: aspartate-semialdehyde dehydrogenase (EC 1.2.1.11). Genes: asd (FHX75_13363, A0A561VNY7), asd (FHX75_121416, A0A561WG79)
  L-aspartate 4-semialdehyde + phosphate + NADP(+) = 4-phospho-L-aspartate + NADPH + H(+) [RHEA:24284]
Step 3 of 3: homoserine dehydrogenase (EC 1.1.1.3). Genes: FHX75_13241 (A0A561VNM2)
  L-homoserine + NAD(+) = L-aspartate 4-semialdehyde + NADH + H(+) [RHEA:15757]
  L-homoserine + NADP(+) = L-aspartate 4-semialdehyde + NADPH + H(+) [RHEA:15761]

Sub-pathway: L-methionine from L-homocysteine (MetH route)
Step 1 of 1: methionine synthase (EC 2.1.1.13). Genes: FHX75_111510 (A0A561WWX9)
  (6S)-5-methyl-5,6,7,8-tetrahydrofolate + L-homocysteine = (6S)-5,6,7,8-tetrahydrofolate + L-methionine [RHEA:11172]
